Organism: Cecembia lonarensis LW9. Proteins placed by automatic annotation (unreviewed entries).

Member: tRNA (guanine(46)-N(7))-methyltransferase (EC 2.1.1.33). Genes: trmB (B879_00435, K1LFC7)
  guanosine(46) in tRNA + S-adenosyl-L-methionine = N(7)-methylguanosine(46) in tRNA + S-adenosyl-L-homocysteine [RHEA:42708]

Pathway: N(7)-methylguanine-tRNA biosynthesis (trna modification) in Cecembia lonarensis LW9.
